A KEGG organism pathway
Organism: Sphingobium fuliginis KK22 (Prokaryotes > Bacteria > Alphaproteobacteria > Sphingobium)
Genes are placed on KEGG's reference pathway by orthology. The organism may not use every step.

Reactions
Toluene => Benzyl alcohol. Benzyl alcohol + 2 Oxidized ferredoxin + H2O <=> Toluene + Oxygen + 2 Reduced ferredoxin + 2 H+ (R02550, EC 1.14.15.26). Catalysed by toluene methyl-monooxygenase: H5V43_22380.
Benzyl alcohol => Benzaldehyde. Benzyl alcohol + NAD+ <=> Benzaldehyde + NADH + H+ (R01763, EC 1.1.1.90). Catalysed by aryl-alcohol dehydrogenase: H5V43_22615.
Toluene => o-Cresol. Toluene + Oxygen + NADH + H+ <=> o-Cresol + NAD+ + H2O (R03560, EC 1.14.13.243). Catalysed by phenol/toluene 2-monooxygenase (NADH) P3/A3: H5V43_20585; phenol/toluene 2-monooxygenase (NADH) P1/A1: H5V43_20595; phenol/toluene 2-monooxygenase (NADH) P2/A2: H5V43_20590; phenol/toluene 2-monooxygenase (NADH) P4/A4: H5V43_20580; phenol/toluene 2-monooxygenase (NADH) P5/A5: H5V43_20575; phenol/toluene 2-monooxygenase (NADH) P0/A0: H5V43_20600.
o-Cresol => 2,3-Dihydroxytoluene. o-Cresol + Oxygen + NADH + H+ <=> 2,3-Dihydroxytoluene + NAD+ + H2O (R03608, EC 1.14.13.243). Catalysed by phenol/toluene 2-monooxygenase (NADH) P3/A3: H5V43_20585; phenol/toluene 2-monooxygenase (NADH) P1/A1: H5V43_20595; phenol/toluene 2-monooxygenase (NADH) P2/A2: H5V43_20590; phenol/toluene 2-monooxygenase (NADH) P4/A4: H5V43_20580; phenol/toluene 2-monooxygenase (NADH) P5/A5: H5V43_20575; phenol/toluene 2-monooxygenase (NADH) P0/A0: H5V43_20600.
4-Cresol => 4-Hydroxybenzaldehyde. 4-Cresol + 4 Oxidized azurin + H2O <=> 4-Hydroxybenzaldehyde + 4 Reduced azurin + 4 H+ (R02675, EC 1.17.9.1). Catalysed by 4-cresol dehydrogenase (hydroxylating) flavoprotein subunit: H5V43_22205, H5V43_22225.
4-Methylcatechol => 3-Methyl-cis,cis-hexadienedioate. 4-Methylcatechol + Oxygen <=> 3-Methyl-cis,cis-hexadienedioate (R05299, EC 1.13.11.1). Catalysed by catechol 1,2-dioxygenase: H5V43_16730.
3-Methyl-cis,cis-hexadienedioate => 4-Methylmuconolactone. 4-Methylmuconolactone <=> 3-Methyl-cis,cis-hexadienedioate (R05300, EC 5.5.1.1). Catalysed by muconate cycloisomerase: H5V43_16720.
3-Methyl-cis,cis-hexadienedioate <=> 3-Methylmuconolactone (R09229, EC 5.5.1.1). Catalysed by muconate cycloisomerase: H5V43_16720.
3-Chloro-2-methyldienelactone => 3-Chloro-2-methylmaleylacetate. 3-Chloro-2-methyldienelactone + H2O <=> 3-Chloro-2-methylmaleylacetate (R09220, EC 3.1.1.45). Catalysed by carboxymethylenebutenolidase: H5V43_13570, H5V43_15230.
2-Chloro-5-methyl-cis-dienelactone => 2-Chloro-5-methylmaleylacetate. 2-Chloro-5-methyl-cis-dienelactone + H2O <=> 2-Chloro-5-methylmaleylacetate (R09222, EC 3.1.1.45). Catalysed by carboxymethylenebutenolidase: H5V43_13570, H5V43_15230.
2,4-Dimethylphenol => 4-Hydroxy-3-methylbenzaldehyde. 2,4-Dimethylphenol + 4 Oxidized azurin + H2O <=> 4-Hydroxy-3-methylbenzaldehyde + 4 Reduced azurin + 4 H+ (R11194, EC 1.17.9.1). Catalysed by 4-cresol dehydrogenase (hydroxylating) flavoprotein subunit: H5V43_22205, H5V43_22225.

This pathway is Toluene degradation - Sphingobium fuliginis KK22.
KEGG pathway sbar00623
Class: Metabolism > Xenobiotics biodegradation and metabolism
